Organism: Carpinus fangiana
Source: MapMan bin assignment (PLAZA 5.0)

Genes assigned to this bin (1):
- Cfa008706

MapMan bin: Protein biosynthesis > translation initiation > Pre-Initiation Complex (PIC) module > eIF3 mRNA-to-PIC binding complex > component eIF3h
Identifier: 17.4.1.3.8
Parent bin: Protein biosynthesis > translation initiation > Pre-Initiation Complex (PIC) module > eIF3 mRNA-to-PIC binding complex
